Pathway: Porphyrin metabolism - Cytobacillus gottheilii
KEGG pathway cgot00860
Organism: Cytobacillus gottheilii (Prokaryotes > Bacteria > Bacilli > Cytobacillus)
Projected from a reference pathway through KEGG orthologs, so not all of it need apply to this organism.
Only part of this genome's gene assignments is listed here.
Class: Metabolism > Metabolism of cofactors and vitamins

[Heme biosynthesis, bacteria, glutamyl-tRNA => coproporphyrin III => heme (module M00926, complete in this genome)]
1) L-Glutamyl-tRNA(Glu) => (S)-4-Amino-5-oxopentanoate. L-Glutamyl-tRNA(Glu) + NADPH + H+ <=> (S)-4-Amino-5-oxopentanoate + tRNA(Glu) + NADP+ (R04109, EC 1.2.1.70). Catalysed by glutamyl-tRNA reductase: J1899_16325.
2) (S)-4-Amino-5-oxopentanoate => 5-Aminolevulinate. 5-Aminolevulinate <=> (S)-4-Amino-5-oxopentanoate (R02272, EC 5.4.3.8). Catalysed by glutamate-1-semialdehyde 2,1-aminomutase: J1899_04910, hemL (J1899_16300).
3) 5-Aminolevulinate => Porphobilinogen. 2 5-Aminolevulinate <=> Porphobilinogen + 2 H2O (R00036, EC 4.2.1.24). Catalysed by porphobilinogen synthase: hemB (J1899_16305).
4) Porphobilinogen => Hydroxymethylbilane. 4 Porphobilinogen + H2O <=> Hydroxymethylbilane + 4 Ammonia (R00084, EC 2.5.1.61). Catalysed by hydroxymethylbilane synthase: hemC (J1899_16315).
5) Hydroxymethylbilane => Uroporphyrinogen III. Hydroxymethylbilane <=> Uroporphyrinogen III + H2O (R03165, EC 4.2.1.75). Catalysed by uroporphyrinogen-III synthase: J1899_16310; uroporphyrinogen III methyltransferase / synthase: cobA (J1899_04400).
6) Uroporphyrinogen III => Coproporphyrinogen III. Uroporphyrinogen III <=> Coproporphyrinogen III + 4 CO2 (R03197, EC 4.1.1.37). Catalysed by uroporphyrinogen decarboxylase: hemE (J1899_07070).
7) Coproporphyrinogen III => Coproporphyrin III. Coproporphyrinogen III + 3 Oxygen <=> Coproporphyrin III + 3 Hydrogen peroxide (R04178, EC 1.3.3.15). Catalysed by protoporphyrinogen/coproporphyrinogen III oxidase: hemG (J1899_04730), hemY (J1899_07080).
8) Coproporphyrin III => Fe-coproporphyrin III. Fe-coproporphyrin III + 2 H+ <=> Coproporphyrin III + Fe2+ (R11329, EC 4.99.1.9). Catalysed by protoporphyrin/coproporphyrin ferrochelatase: hemH (J1899_07075).
9) Fe-coproporphyrin III => Heme. Fe-coproporphyrin III + 2 Hydrogen peroxide <=> Heme + 2 CO2 + 4 H2O (R11522, EC 1.3.98.5). Catalysed by hydrogen peroxide-dependent heme synthase: J1899_21190.

[Siroheme biosynthesis, glutamyl-tRNA => siroheme (module M00846, complete in this genome)]
1) L-Glutamyl-tRNA(Glu) => (S)-4-Amino-5-oxopentanoate. Reaction R04109 (J1899_16325), as in step 1 of module M00926.
2) (S)-4-Amino-5-oxopentanoate => 5-Aminolevulinate. Reaction R02272 (J1899_04910, hemL), as in step 2 of module M00926.
3) 5-Aminolevulinate => Porphobilinogen. Reaction R00036 (hemB), as in step 3 of module M00926.
4) Porphobilinogen => Hydroxymethylbilane. Reaction R00084 (hemC), as in step 4 of module M00926.
5) Hydroxymethylbilane => Uroporphyrinogen III. Reaction R03165 (J1899_16310, cobA), as in step 5 of module M00926.
6) Uroporphyrinogen III => Precorrin 2. 2 S-Adenosyl-L-methionine + Uroporphyrinogen III <=> 2 S-Adenosyl-L-homocysteine + Precorrin 2 (R03194, EC 2.1.1.107). Catalysed by uroporphyrinogen III methyltransferase / synthase: cobA.
7) Precorrin 2 => Sirohydrochlorin. Precorrin 2 + NAD+ <=> Sirohydrochlorin + NADH + H+ (R03947, EC 1.3.1.76). Catalysed by precorrin-2 dehydrogenase: J1899_04410.
8) Sirohydrochlorin => Siroheme. Siroheme + 2 H+ <=> Fe2+ + Sirohydrochlorin (R02864, EC 4.99.1.4). Catalysed by sirohydrochlorin ferrochelatase: J1899_04405.

[Heme biosynthesis, plants and bacteria, glutamate => heme (module M00121, partly present)]
1) L-Glutamate => L-Glutamyl-tRNA(Glu). Reaction R05578.
2) L-Glutamyl-tRNA(Glu) => (S)-4-Amino-5-oxopentanoate. Reaction R04109 (J1899_16325), as in step 1 of module M00926.
3) (S)-4-Amino-5-oxopentanoate => 5-Aminolevulinate. Reaction R02272 (J1899_04910, hemL), as in step 2 of module M00926.
4) 5-Aminolevulinate => Porphobilinogen. Reaction R00036 (hemB), as in step 3 of module M00926.
5) Porphobilinogen => Hydroxymethylbilane. Reaction R00084 (hemC), as in step 4 of module M00926.
6) Hydroxymethylbilane => Uroporphyrinogen III. Reaction R03165 (J1899_16310, cobA), as in step 5 of module M00926.
7) Uroporphyrinogen III => Coproporphyrinogen III. Reaction R03197 (hemE), as in step 6 of module M00926.
8) Coproporphyrinogen III => Protoporphyrinogen IX. Coproporphyrinogen III + Oxygen <=> Protoporphyrinogen IX + 2 CO2 + 2 H2O (R03220, EC 1.3.3.3). Catalysed by coproporphyrinogen III oxidase: hemF (J1899_19135). Alternatively: Coproporphyrinogen III + 2 S-Adenosyl-L-methionine <=> Protoporphyrinogen IX + 2 CO2 + 2 L-Methionine + 2 5'-Deoxyadenosine (R06895, EC 1.3.98.3). Catalysed by oxygen-independent coproporphyrinogen III oxidase: J1899_06925, J1899_15465.
9) Protoporphyrinogen IX => Protoporphyrin. Protoporphyrinogen IX + 3 Oxygen <=> Protoporphyrin + 3 Hydrogen peroxide (R03222, EC 1.3.3.4). Catalysed by protoporphyrinogen/coproporphyrinogen III oxidase: hemG, hemY.
10) Protoporphyrin => Heme. Protoporphyrin + Fe2+ <=> Heme + 2 H+ (R00310, EC 4.98.1.1). Catalysed by protoporphyrin/coproporphyrin ferrochelatase: hemH.

[Further reactions]
- Cob(II)yrinate a,c diamide => Adenosyl cobyrinate a,c diamide. 2 ATP + 2 Cob(II)yrinate a,c diamide + [Reduced NADPH---hemoprotein reductase] <=> 2 Triphosphate + 2 Adenosyl cobyrinate a,c diamide + [Oxidized NADPH---hemoprotein reductase] (R12184, EC 2.5.1.17). Catalysed by cob(I)alamin adenosyltransferase: J1899_01825.
- Fe-coproporphyrin III => Heme. Fe-coproporphyrin III + 2 S-Adenosyl-L-methionine <=> Heme + 2 CO2 + 2 5'-Deoxyadenosine + 2 L-Methionine (R12002, EC 1.3.98.6). Catalysed by AdoMet-dependent heme synthase: J1899_18220.
- Cob(I)yrinate a,c diamide => Adenosyl cobyrinate a,c diamide. Cob(I)yrinate a,c diamide + ATP <=> Adenosyl cobyrinate a,c diamide + Triphosphate (R05220, EC 2.5.1.17). Catalysed by cob(I)alamin adenosyltransferase: J1899_01825.
- Uroporphyrinogen I => Coproporphyrinogen I. Uroporphyrinogen I <=> Coproporphyrinogen I + 4 CO2 (R04972, EC 4.1.1.37). Catalysed by uroporphyrinogen decarboxylase: hemE.
- Heme => Heme O. Heme + H2O + trans,trans-Farnesyl diphosphate <=> Heme O + Diphosphate (R07411, EC 2.5.1.141). Catalysed by heme o synthase: J1899_08960, J1899_12395.
- Heme O => Heme A. Heme O + H2O + 2 Acceptor <=> Heme A + 2 Reduced acceptor (R07412, EC 1.17.99.9). Catalysed by heme a synthase: J1899_08955.
- Cob(I)alamin => Cobamide coenzyme. ATP + Cob(I)alamin <=> Triphosphate + Cobamide coenzyme (R01492, EC 2.5.1.17). Catalysed by cob(I)alamin adenosyltransferase: J1899_01825.
- Cobinamide => Adenosyl cobinamide. ATP + Cobinamide <=> Triphosphate + Adenosyl cobinamide (R07268, EC 2.5.1.17). Catalysed by cob(I)alamin adenosyltransferase: J1899_01825.

[Modules complete in this genome]
- Siroheme biosynthesis, glutamyl-tRNA => siroheme (M00846)
- Heme biosynthesis, bacteria, glutamyl-tRNA => coproporphyrin III => heme (M00926)
